Menaquinone biosynthesis in Paraburkholderia antibiotica

Class: Quinol/quinone metabolism. Proteins placed by automatic annotation (unreviewed entries).

Sub-pathway: menaquinol from 1,4-dihydroxy-2-naphthoate
Step 2 of 2: demethylmenaquinone methyltransferase (EC 2.1.1.163); 2-methoxy-6-polyprenyl-1,4-benzoquinol methylase (EC 2.1.1.201). Genes: ubiE (HHL14_07210, A0A7X9X395)
  a 2-demethylmenaquinol + S-adenosyl-L-methionine = a menaquinol + S-adenosyl-L-homocysteine + H(+) [RHEA:42640]
  a 2-methoxy-6-(all-trans-polyprenyl)benzene-1,4-diol + S-adenosyl-L-methionine = a 5-methoxy-2-methyl-3-(all-trans-polyprenyl)benzene-1,4-diol + S-adenosyl-L-homocysteine + H(+) [RHEA:28286]

Not placed at a step:
Member: 1,4-dihydroxy-2-naphthoyl-CoA synthase (EC 4.1.3.36). Genes: badI (HHL14_13615, A0A7X9X5K9)
  2-succinylbenzoyl-CoA + H(+) = 1,4-dihydroxy-2-naphthoyl-CoA + H2O [RHEA:26562]
